Pathway: Glycosaminoglycan degradation - Passer montanus (Eurasian tree sparrow)
KEGG pathway pmoa00531
Organism: Passer montanus (Eurasian tree sparrow) (Eukaryotes > Animals > Birds > Passeriformes)
Projected from a reference pathway through KEGG orthologs, so not all of it need apply to this organism.
Class: Metabolism > Glycan biosynthesis and metabolism

[Heparan sulfate degradation (module M00078, complete in this genome)]
1. Heparan sulfate <=> (GlcA)2 (GlcN)1 (GlcNAc)1 (LIdoA)1 (S)4. Heparan sulfate + H2O <=> Heparan sulfate + G13034 (R07811, EC 3.2.1.166, 3.2.1.-). Catalysed by heparanase: HPSE (120496083); heparanase 2: HPSE2 (120502021).
2. (GlcA)2 (GlcN)1 (GlcNAc)1 (LIdoA)1 (S)4 => (GlcA)2 (GlcN)1 (GlcNAc)1 (LIdoA)1 (S)3. G13034 + H2O <=> G13035 + Sulfate (R07812, EC 3.1.6.13). Catalysed by iduronate 2-sulfatase: IDS (120506191).
3. (GlcA)2 (GlcN)1 (GlcNAc)1 (LIdoA)1 (S)3 => (GlcA)2 (GlcN)1 (GlcNAc)1 (S)3. G13035 + H2O <=> G13036 + L-Iduronic acid (R07813, EC 3.2.1.76). Catalysed by L-iduronidase: IDUA (120509450).
4. (GlcA)2 (GlcN)1 (GlcNAc)1 (S)3 => (GlcA)2 (GlcN)1 (GlcNAc)1 (S)2. G13036 + H2O <=> G13037 + Sulfate (R07814, EC 3.10.1.1). Catalysed by N-sulfoglucosamine sulfohydrolase: SGSH (120505556).
5. (GlcA)2 (GlcN)1 (GlcNAc)1 (S)2 => (GlcA)2 (GlcNAc)2 (S)2. Acetyl-CoA + G13037 <=> CoA + G13038 (R07815, EC 2.3.1.78). Catalysed by heparan-alpha-glucosaminide N-acetyltransferase: HGSNAT (120502695).
6. (GlcA)2 (GlcNAc)2 (S)2 => (GlcA)2 (GlcNAc)1 (S)2. G13038 + H2O <=> G13039 + N-Acetyl-D-glucosamine (R07816, EC 3.2.1.50). Catalysed by alpha-N-acetylglucosaminidase: NAGLU (120496590).
7. (GlcA)2 (GlcNAc)1 (S)2 => (GlcA)2 (GlcNAc)1 (S)1. Reaction R07817. No gene is listed for this step.
8. (GlcA)2 (GlcNAc)1 (S)1 => (GlcA)1 (GlcNAc)1 (S)1. G13040 + H2O <=> G09660 + D-Glucuronate (R07818, EC 3.2.1.31). Catalysed by beta-glucuronidase: GUSB (120507862).
9. (GlcA)1 (GlcNAc)1 (S)1 => (GlcA)1 (GlcNAc)1. G09660 + H2O <=> G02632 + Sulfate (R07819, EC 3.1.6.14). Catalysed by N-acetylglucosamine-6-sulfatase: GNS (120499766).

[Keratan sulfate degradation (module M00079, complete in this genome)]
1. Keratan sulfate => (Gal)2 (GlcNAc)2 (S)3. Reaction R07805. No gene is listed for this step.
2. (Gal)2 (GlcNAc)2 (S)3 => (Gal)2 (GlcNAc)2 (S)2. G01945 + H2O <=> G01977 + Sulfate (R07806, EC 3.1.6.4). Catalysed by N-acetylgalactosamine-6-sulfatase: GALNS (120496245).
3. (Gal)2 (GlcNAc)2 (S)2 => (Gal)1 (GlcNAc)2 (S)2. G01977 + H2O <=> G13073 + D-Galactose (R07807, EC 3.2.1.23). Catalysed by beta-galactosidase: GLB1 (120501576).
4. (Gal)1 (GlcNAc)2 (S)2 => (Gal)1 (GlcNAc)2 (S)1. G13073 + H2O <=> G13074 + Sulfate (R07808, EC 3.1.6.14). Catalysed by N-acetylglucosamine-6-sulfatase: GNS.
5. (Gal)1 (GlcNAc)2 (S)1 => (Gal)1 (GlcNAc)1 (S)1. G13074 + H2O <=> G01391 + N-Acetyl-D-glucosamine (R07809, EC 3.2.1.52). Catalysed by hexosaminidase: HEXA (120509157), HEXB (120511940).
  Alternative to steps 4-5: (Gal)1 (GlcNAc)2 (S)2 => (Gal)1 (GlcNAc)1 (S)1. G13073 + H2O <=> G01391 + N-Acetyl-D-glucosamine 6-sulfate (R07810, EC 3.2.1.52). Catalysed by hexosaminidase: HEXA, HEXB.

[Dermatan sulfate degradation (module M00076, complete in this genome)]
1. Dermatan sulfate => (GalNAc)2 (GlcA)1 (LIdoA)1 (S)3. Reaction R07820. No gene is listed for this step.
2. (GalNAc)2 (GlcA)1 (LIdoA)1 (S)3 => (GalNAc)2 (GlcA)1 (LIdoA)1 (S)2. G13041 + H2O <=> G13042 + Sulfate (R07821, EC 3.1.6.13). Catalysed by iduronate 2-sulfatase: IDS.
3. (GalNAc)2 (GlcA)1 (LIdoA)1 (S)2 => (GalNAc)2 (GlcA)1 (S)2. G13042 + H2O <=> G12336 + L-Iduronic acid (R07822, EC 3.2.1.76). Catalysed by L-iduronidase: IDUA.
4. (GalNAc)2 (GlcA)1 (S)2 => (GalNAc)2 (GlcA)1 (S)1. G12336 + H2O <=> G13043 + Sulfate (R07823, EC 3.1.6.12). Catalysed by arylsulfatase B: ARSB (120502485).
5. (GalNAc)2 (GlcA)1 (S)1 => DWA-2. G13043 + H2O <=> DWA-2 + N-Acetylgalactosamine (R07824, EC 3.2.1.35). Catalysed by hyaluronoglucosaminidase: 120510742, SPAM1 (120510758), HYAL2 (120513985), HYAL1 (120513987), HYAL3 (120514049).

[Further reactions]
  (GalNAc)2 (GlcA)1 (S)2 => DWA-2. G12336 + H2O <=> DWA-2 + N-Acetylgalactosamine 4-sulfate (R07825, EC 3.2.1.35). Catalysed by hyaluronoglucosaminidase: 120510742, SPAM1, HYAL2, HYAL1, HYAL3.
  Hyaluronic acid => (GlcA)2 (GlcNAc)2. Hyaluronic acid + H2O <=> Hyaluronic acid + G00526 (R10905, EC 3.2.1.35). Catalysed by hyaluronoglucosaminidase: 120510742, SPAM1, HYAL2, HYAL1, HYAL3.
  (GlcA)2 (GlcNAc)2 => (GlcA)1 (GlcNAc)2. G00526 + H2O <=> G00711 + D-Glucuronate (R10830, EC 3.2.1.31). Catalysed by beta-glucuronidase: GUSB.

[Modules complete in this genome]
  Dermatan sulfate degradation (M00076)
  Chondroitin sulfate degradation (M00077)
  Heparan sulfate degradation (M00078)
  Keratan sulfate degradation (M00079)
